UDP-alpha-D-glucuronate biosynthesis in Rouxiella badensis

Class: Nucleotide-sugar biosynthesis. Proteins placed by automatic annotation (unreviewed entries).

Sub-pathway: UDP-alpha-D-glucuronate from UDP-alpha-D-glucose
Step 1 of 1: UDP-glucose 6-dehydrogenase (EC 1.1.1.22). Genes: BS640_18405 (A0A1X0WAZ5), BS640_12210 (A0A1X0WEL4)
  UDP-alpha-D-glucose + 2 NAD(+) + H2O = UDP-alpha-D-glucuronate + 2 NADH + 3 H(+) [RHEA:23596]
